Lipid metabolism > phytosterol biosynthesis > plant sterol pathway > sterol C-24 methyltransferase
Lactuca sativa, MapMan bin assignment (PLAZA 5.0)

Identifier: 5.5.1.1
Parent bin: Lipid metabolism > phytosterol biosynthesis > plant sterol pathway

Genes assigned to this bin (4):
- Lsat_1_v5_gn_1_105621
- Lsat_1_v5_gn_3_47540
- Lsat_1_v5_gn_4_31180
- Lsat_1_v5_gn_8_122660
